# LOC104811952 targets

Organism: Tarenaya hassleriana
Source: PlantRegMap
Method: promoter motif matches that lie in conserved elements or pass the FunTFBS conservation filter

Targets with a functional binding site (FunTFBS) (32):
LOC104814691 LOC104826990 LOC104803949 LOC104821904 LOC104820983 LOC104800205 LOC104823429 LOC104808859 LOC104825091 LOC104802832 LOC104819116 LOC104814167 LOC104812014 LOC104807677 LOC104807634 LOC104826154 LOC104824685 LOC104798984 LOC104806773 LOC104807862 LOC104817568 LOC104819507 LOC104824419 LOC104810897 LOC104801206
LOC104814950 LOC104803595 LOC104805797 LOC104803048 LOC104803342 LOC104812575 LOC104819410

Targets with a motif in a conserved element (34):
LOC104809407, LOC104817809, LOC104803280, LOC104799635, LOC104821246, LOC104819885, LOC104822850, LOC104825935, LOC104824298, LOC104802293, LOC104810466, LOC104813776, LOC104808753, LOC104825662, LOC104800831, LOC104804878, LOC104817898, LOC104823153, LOC104822441, LOC104815890, LOC104826513, LOC104816083, LOC104815767, LOC104804425, LOC104807522,
LOC104807270, LOC104818979, LOC104822399, LOC104798426, LOC104806965, LOC104812647, LOC104800654, LOC104823457, LOC104814224

Product: protein REVEILLE 6-like
